A KEGG organism pathway
Organism: Mycoplasma phocoeninasale (Prokaryotes > Bacteria > Mycoplasmatota > Mycoplasma)
Genes are placed on KEGG's reference pathway by orthology. The organism may not use every step.
Only part of this genome's gene assignments is listed here.

## Genes
- rpoC (HGG64_00115): DNA-directed RNA polymerase subunit beta' [K03046; EC 2.7.7.6]

Name of this pathway: RNA polymerase - Mycoplasma phocoeninasale
KEGG pathway mphn03020
Class: Genetic Information Processing > Transcription
